MapMan bin: Protein biosynthesis > ribosome biogenesis > large ribosomal subunit (LSU) > LSU proteome > component uL18
Species: Cucumis sativus
Database: MapMan bin assignment (MapMan store resource 536)
Identifier: 17.1.2.1.18
Parent bin: Protein biosynthesis > ribosome biogenesis > large ribosomal subunit (LSU) > LSU proteome

Genes assigned to this bin (2):
- csav3_6g032340
- csav3_5g030080
